L-serine biosynthesis in Maribacter orientalis

Class: Amino-acid biosynthesis. Proteins placed by automatic annotation (unreviewed entries).

Sub-pathway: L-serine from 3-phospho-D-glycerate
Step 1 of 3: phosphoglycerate dehydrogenase (EC 1.1.1.95); 2-oxoglutarate reductase (EC 1.1.1.399). Genes: SAMN04488008_101493 (A0A1H7H8J7)
  (2R)-3-phosphoglycerate + NAD(+) = 3-phosphooxypyruvate + NADH + H(+) [RHEA:12641]
  (R)-2-hydroxyglutarate + NAD(+) = 2-oxoglutarate + NADH + H(+) [RHEA:49612]
Step 2 of 3: phosphoserine transaminase (EC 2.6.1.52). Genes: serC (SAMN04488008_107110, A0A1H7UFX9)
  O-phospho-L-serine + 2-oxoglutarate = 3-phosphooxypyruvate + L-glutamate [RHEA:14329]
  4-(phosphooxy)-L-threonine + 2-oxoglutarate = (R)-3-hydroxy-2-oxo-4-phosphooxybutanoate + L-glutamate [RHEA:16573]
